Gut microbiome atlas model msp_1692, a genome-scale metabolic model of unclassified Muribaculaceae (metagenomic species pangenome msp_1692): subsystems with one or two reactions
The model file names no subsystems; reactions are grouped by the subsystem or pathway that their identifiers have in BiGG, VMH, KEGG or MetaCyc, so a group may be only a fragment of its pathway.

1. Pyrophosphate phosphohydrolase, EC 3.6.1.1
   H2O + PPi -> 2 Phosphate + 2 H+  (cytosol)
Subsystem: (aminomethyl)phosphonate degradation

1. pyruvate:NAD+ 2-oxidoreductase (CoA-acetylating), EC 1.2.4.1, 1.8.1.4, 2.3.1.12, 1.2.1.51
   NAD + CoA + Pyruvate -> NADH + CO2 + Acetyl-CoA  (cytosol)
Subsystem: pyruvate fermentation to acetate and lactate I

1. Superoxide:superoxide oxidoreductase, EC 1.15.1.1
   2 O2- -> O2 + H2O2  (cytosol)
Subsystem: superoxide radicals degradation

1. D-Glucose-1-phosphate phosphohydrolase, EC 3.1.3.10
   H2O + Glucose-1-phosphate -> Phosphate + D-Glucose + H+  (cytosol)
Subsystem: glucose and glucose-1-phosphate degradation

1. L-Alanine racemase, EC 5.1.1.1
   L-Alanine <-> D-Alanine  (cytosol)
2. D-AlanineD-Alanine ligase (ADP-forming), EC 6.3.2.4
   ATP + 2 D-Alanine -> ADP + Phosphate + H+ + Ala-Ala  (cytosol)
Subsystem: D-Alanine metabolism

1. GTP 7,8-8,9-dihydrolase, EC 3.5.4.16
   H2O + GTP -> Formate + H+ + 7,8-Dihydroneopterin 3'-triphosphate  (cytosol)
Subsystem: superpathway of chorismate metabolism

1. 2-Phosphonoacetaldehyde phosphonohydrolase, EC 3.11.1.1
   H2O + Phosphonoacetaldehyde -> Phosphate + Acetaldehyde  (cytosol)
Subsystem: Phosphonate and phosphinate metabolism

1. Propanoate:CoA ligase (AMP-forming), EC 6.2.1.17, 6.2.1.1
   ATP + CoA + H+ + Propionate -> PPi + AMP + Propionyl-CoA  (cytosol)
Subsystem: beta-alanine biosynthesis II

1. rxn00735, EC 1.1.1.85
   NADH + CO2 + 2-Oxobutyrate <-> NAD + D-erythro-3-Methylmalate  (cytosol)
2. 3-Isopropylmalate:NAD+ oxidoreductase, EC 1.1.1.85
   NAD + 3-Isopropylmalate <-> NADH + H+ + 2-isopropyl-3-oxosuccinate  (cytosol)
Subsystem: Valine, leucine and isoleucine biosynthesis

1. D-Fructose 6-phosphate:D-glyceraldehyde-3-phosphate glycolaldehyde, EC 2.2.1.1
   D-fructose-6-phosphate + Glyceraldehyde3-phosphate <-> D-Xylulose5-phosphate + D-Erythrose4-phosphate  (cytosol)
2. Sedoheptulose 1,7-bisphosphate D-glyceraldehyde-3-phosphate-lyase, EC 4.1.2.13
   Sedoheptulose 1,7-bisphosphate <-> Glycerone-phosphate + D-Erythrose4-phosphate  (cytosol)
Subsystem: Carbon fixation in photosynthetic organisms

1. (S)-3-Hydroxy-3-methylglutaryl-CoA acetoacetate-lyase, EC 4.1.3.4
   HMG-CoA <-> Acetyl-CoA + Acetoacetate  (cytosol)
Subsystem: Synthesis and degradation of ketone bodies

1. D-Arabinose-5-phosphate ketol-isomerase, EC 5.3.1.13
   D-Arabinose5-phosphate <-> D-Ribulose5-phosphate  (cytosol)
Subsystem: superpathway of (Kdo)2-lipid A biosynthesis

1. UDP galactose:undecaprenyl-phosphate galactose phosphotransferase, EC 2.7.8.6
   UDP-galactose + Undecaprenylphosphate <-> UMP + alpha-D-Galactosyl-diphosphoundecaprenol  (cytosol)
Subsystem: succinoglycan biosynthesis

1. D-Gluconate:NAD+ 5-oxidoreductase, EC 1.1.1.69
   NADH + H+ + 5-Dehydrogluconate -> NAD + GLCN  (cytosol)
2. D-Gluconate:NADP+ 5-oxidoreductase, EC 1.1.1.69
   NADPH + H+ + 5-Dehydrogluconate -> NADP + GLCN  (cytosol)
Subsystem: L-idonate degradation

1. ATP:Sedoheptulose 7-phosphate 1-phosphotransferase, EC 2.7.1.11
   ATP + Sedoheptulose7-phosphate -> ADP + Sedoheptulose 1,7-bisphosphate  (cytosol)
Subsystem: sedoheptulose bisphosphate bypass

1. L-Aspartate-4-semialdehyde hydro-lyase (adding pyruvate and, EC 4.2.1.52
   Pyruvate + L-Aspartate4-semialdehyde -> 2 H2O + H+ + Dihydrodipicolinate  (cytosol)
Subsystem: L-lysine biosynthesis I

1. (5Z,13E)-(15S)-11alpha,15-Dihydroxy-9-oxoprost-13-enoate:NAD+15-, EC 1.1.1.141
   NADH + H+ + (5Z,13E)-11alpha-Hydroxy-9,15-dioxoprost-13-enoate -> NAD + Dinoprostone  (cytosol)
Subsystem: arachidonate metabolites biosynthesis

1. (5Z,13E)-(15S)-9alpha,11alpha,15-Trihydroxyprosta-5,13-, EC 1.1.1.196, 1.1.1.141
   NADH + H+ + 15-Keto-PGF2a -> NAD + PGF2a  (cytosol)
Subsystem: Arachidonic acid metabolism

1. 4-Hydroxyphenylacetate:CoA ligase (AMP-forming), EC 6.2.1.30, 6.2.1.-
   ATP + CoA + H+ + 4-Hydroxyphenylacetate -> PPi + AMP + 4-Hydroxyphenylacetyl-CoA  (cytosol)
Subsystem: Tyrosine metabolism

1. 5,10-Methylenetetrahydrofolate:glycine hydroxymethyltransferase, EC 2.1.2.1, 4.1.2.-
   Glycine + 4-Trimethylammoniobutanal <-> 3-Hydroxy-N6,N6,N6-trimethyl-L-lysine  (cytosol)
Subsystem: Lysine degradation

1. 4-Carboxymuconolactone carboxy-lyase, EC 4.1.1.44
   H+ + 4-Carboxymuconolactone <-> CO2 + 3-oxoadipate-enol-lactone  (cytosol)
Subsystem: Benzoate degradation

1. D-threo-2,4-diaminopentanoate:NADP+ oxidoreductase(phosphorylating), EC 1.2.1.12, 1.4.1.12
   H2O + NADP + 2,4-Diaminopentanoate <-> NADPH + NH3 + H+ + 2-Amino-4-oxopentanoate  (cytosol)
Subsystem: D-Arginine and D-ornithine metabolism

1. 3-Ketolactose galactohydrolase, EC 3.2.1.23
   H2O + 3-Ketolactose -> beta-D-Glucose + 3-Keto-beta-D-galactose  (cytosol)
Subsystem: lactose degradation II

1. Selenocystathionine L-homocysteine-lyase (deaminating), EC 4.4.1.8
   H2O + Selenocystathionine -> NH3 + Pyruvate + Selenohomocysteine  (cytosol)
2. Hydrogen selenide:NADP+ oxidoreductase, EC 1.8.1.-
   3 NADPH + 3 H+ + Selenite -> 3 H2O + 3 NADP + Selenide  (cytosol)
Subsystem: Selenocompound metabolism

1. beta-D-Glucosyl-2-coumarinate glucohydrolase, EC 3.2.1.21
   H2O + beta-D-Glucosyl-2-coumarinate -> D-Glucose + 2-Coumarinate  (cytosol)
Subsystem: Phenylpropanoid biosynthesis

1. 6-Hydroxyhexanoate:NADP+ oxidoreductase, EC 1.1.1.2
   NADPH + H+ + 6-Oxohexanoate -> NADP + 6-Hydroxyhexanoate  (cytosol)
2. dicarboxylate acyl-coa dehydrogenase (c6:0), EC 1.3.99.-
   FADH2 + 5-Carboxy-2-pentenoyl-CoA -> FAD + Adipyl-CoA  (cytosol)
Subsystem: Caprolactam degradation

1. Chloroacetic acid halidohydrolase, EC 3.8.1.2, 3.8.1.3
   H2O + Chloroacetic acid <-> H+ + Cl- + Glycolate  (cytosol)
Subsystem: Chlorocyclohexane and chlorobenzene degradation

1. 4-hydroxy-2-oxopentanoate aldolase(p-xylene), EC 4.1.3.-
   Pyruvate + Propanal <-> 4-Hydroxy-2-oxohexanoate  (cytosol)
Subsystem: Xylene degradation

1. Nitrile aminohydrolase, EC 3.5.5.1
   2 H2O + Cyanobenzene <-> NH3 + Benzoate  (cytosol)
Subsystem: Aminobenzoate degradation

1. FMNH2:NAD+ oxidoreductase, EC 1.5.1.29
   NADH + FMN + H+ -> NAD + FMNH2  (cytosol)
2. FMNH2:NADP+ oxidoreductase, EC 1.5.1.29
   NADPH + FMN + H+ -> NADP + FMNH2  (cytosol)
Subsystem: Butirosin and neomycin biosynthesis

1. sedoheptulose-7-phosphate:D-glyceraldehyde-3-phosphate, EC 2.2.1.1
   ribose-5-phosphate + Aminofructose 6-phosphate -> Sedoheptulose7-phosphate + Iminoerythrose 4-phosphate  (cytosol)
Subsystem: Biosynthesis of ansamycins

1. rxn04865, EC 1.1.1.271
   GDP-4-dehydro-D-rhamnose <-> GDP-4-keto-6-L-deoxygalactose  (cytosol)
Subsystem: colanic acid building blocks biosynthesis

1. S-adenosyl-L-methionine:sarcosine N-methyltransferase, EC 2.1.1.156, 2.1.1.157
   S-Adenosyl-L-methionine + Sarcosine -> S-Adenosyl-homocysteine + H+ + Dimethylglycine  (cytosol)
2. S-adenosyl-L-methionine:N,N-dimethylglycine N-methyltransferase, EC 2.1.1.157
   S-Adenosyl-homocysteine + H+ + BET -> S-Adenosyl-L-methionine + Dimethylglycine  (cytosol)
Subsystem: glycine betaine biosynthesis IV (from glycine)

1. formyl-CoA:oxalate CoA-transferase, EC 2.8.3.16
   Oxalate + Formyl-CoA <-> Formate + Oxalyl-CoA  (cytosol)
Subsystem: oxalate degradation II

1. fatty-acid--CoA ligase (tetradecanoate), EC 6.2.1.3
   ATP + CoA + H+ + Myristic acid -> PPi + AMP + Myristoyl-CoA  (cytosol)
Subsystem: long-chain fatty acid activation

1. GDPmannose:dolichyl-phosphate O-beta-D-mannosyltransferase, EC 2.4.1.83
   GDP-mannose + Dolichyl phosphate <-> GDP + Dolichyl phosphate D-mannose  (cytosol)
Subsystem: N-Glycan biosynthesis

1. N-Acetyl-D-galactosaminyl-(N-acetylneuraminyl)-D-galactosyl-D-, EC 3.2.1.52
   H2O + GM2 -> N-Acetyl-D-chondrosamine + GM3  (cytosol)
Subsystem: Glycosphingolipid biosynthesis - ganglio series

1. Penicillin hydrolase, EC 3.5.2.6
   H2O + Penam -> H+ + Penicilloic acid  (cytosol)
Subsystem: Penicillin and cephalosporin biosynthesis

1. rxn07456, EC 6.3.5.5
   2 ATP + NH3 + H2CO3 -> 2 ADP + Phosphate + H+ + Carbamoylphosphate  (cytosol)
Subsystem: UREA CYCLE

1. rxn07489, EC 3.1.3.-
   H2O + L-Galactose 1-phosphate -> Phosphate + H+ + L-Galactose  (cytosol)
Subsystem: Ascorbate and aldarate metabolism

1. rxn07573, EC 1.1.1.-
   NADPH + H+ + 3-Oxostearoyl-CoA -> NADP + 3-Hydroxystearoyl-CoA  (cytosol)
Subsystem: Biosynthesis of unsaturated fatty acids

1. phenylacetonitrile aminohydrolase, EC 3.5.5.1
   NH3 + PACT -> 2 H2O + H+ + Benzyl cyanide  (cytosol)
Subsystem: Styrene degradation

1. 2-Oxogluterate dehydrogenase, EC 1.2.4.2, 1.8.1.4, 2.3.1.61
   NAD + CoA + 2-Oxoglutarate -> NADH + CO2 + Succinyl-CoA  (cytosol)
Subsystem: superpathway of cytosolic glycolysis (plants), pyruvate dehydrogenase and TCA cycle

1. fatty-acyl-ACP hydrolase, EC 3.1.2.14
   H2O + Palmitoyl-ACP -> H+ + Palmitate + ACP  (cytosol)
Subsystem: superpathway of fatty acid biosynthesis II (plant)

1. D-lactate dehydrogenase, EC 1.1.2.4
   D-Lactate + Ubiquinone-8 -> Pyruvate + Ubiquinol-8  (cytosol)
Subsystem: superpathway of methylglyoxal degradation

1. Spermidine acetyltransferase, EC 2.3.1.57
   Acetyl-CoA + Spermidine -> CoA + H+ + N1-Acetylspermidine  (cytosol)
Subsystem: spermine and spermidine degradation I

1. stearoyl-glycerol-3-phosphate O-acyltransferase, EC 2.3.1.15
   Glycerol-3-phosphate + strcoa -> CoA + 1-octadecanoyl-sn-glycerol 3-phosphate  (cytosol)
Subsystem: superpathway of phospholipid biosynthesis I (bacteria)

1. geranoyl-CoA:carbon-dioxide ligase (ADP-forming), EC 6.4.1.5
   ATP + H2CO3 + Geranoyl-CoA <-> ADP + Phosphate + H+ + Isohexenyl-glutaconyl-CoA  (cytosol)
Subsystem: Geraniol degradation

1. S-sulfanylglutathione:oxygen oxidoreductase, EC 1.13.11.18
   H2O + O2 + S-Sulfanylglutathione -> GSH + Sulfite  (cytosol)
Subsystem: sulfide oxidation III (persulfide dioxygenase)

1. 2-dehydro-L-idonate:NADP+ 5-oxidoreductase, EC 1.1.1.274
   NADP + L-Sorbosonate <-> NADPH + H+ + 2,5-diketo-D-gluconate  (cytosol)
Subsystem: ketogluconate metabolism

1. ATP synthase (four protons for one ATP) (periplasm), EC 3.6.3.14, 7.1.2.2
   ADP [cytosol] + Phosphate [cytosol] + 4 H+ [extracellularC] -> H2O [cytosol] + ATP [cytosol] + 3 H+ [cytosol]
Subsystem: ATP biosynthesis

1. 4-Methyl-2-oxopentanoate:NAD+ oxidoreductase, EC 1.2.1.25
   ADP + Phosphate + Isovaleryl-CoA -> ATP + CoA + Isovaleric acid  (cytosol)
Subsystem: L-leucine degradation I